One subsystem of EMBL GEMs Mycobacterium alsense DSM 45230, a genome-scale metabolic model of Mycobacterium alsense DSM 45230: 105 reactions and 50 genes.
The model file names no subsystems; reactions are grouped by the subsystem or pathway that their identifiers have in BiGG, VMH, KEGG or MetaCyc, so a group may be only a fragment of its pathway.

1. 3-oxoacyl-[acyl-carrier-protein] reductase (n-C4:0), EC 1.1.1.100
   Acetoacetyl-ACP + H+ + NADPH <=> (3R)-3-Hydroxyacyl-[acyl-carrier protein] + NADP+  (cytosol)
   Genes: WP_083136387.1 or WP_083136623.1 or WP_083138081.1 or WP_083139187.1 or WP_083139732.1

2. 3-hydroxyacyl-[acyl-carrier-protein] dehydratase (n-C4:0), EC 4.2.1.58
   (3R)-3-Hydroxyacyl-[acyl-carrier protein] => But-2-enoyl-[acyl-carrier protein] + H2O  (cytosol)

3. Enoyl-[acyl-carrier-protein] reductase (NADH) (n-C4:0), EC 2.3.1.-
   But-2-enoyl-[acyl-carrier protein] + H+ + NADH => Butyryl-ACP (n-C4:0ACP) + NAD+  (cytosol)
   Genes: WP_083139040.1

4. 3-oxoacyl-[acyl-carrier-protein] synthase (n-C6:0), EC 2.3.1.86
   Butyryl-ACP (n-C4:0ACP) + H+ + Malonyl-[acyl-carrier protein] => 3-Oxohexanoyl-[acyl-carrier protein] + Acyl carrier protein + CO2  (cytosol)
   Genes: WP_083138844.1

5. 3-oxoacyl-[acyl-carrier-protein] reductase (n-C6:0), EC 2.3.1.86
   3-Oxohexanoyl-[acyl-carrier protein] + H+ + NADPH <=> (R)-3-Hydroxyhexanoyl-[acyl-carrier protein] + NADP+  (cytosol)
   Genes: WP_083136387.1 or WP_083136623.1 or WP_083138081.1 or WP_083139187.1 or WP_083139732.1

6. 3-hydroxyacyl-[acyl-carrier-protein] dehydratase (n-C6:0), EC 4.2.1.59
   (R)-3-Hydroxyhexanoyl-[acyl-carrier protein] => H2O + Trans-Hex-2-enoyl-[acyl-carrier protein]  (cytosol)

7. Enoyl-[acyl-carrier-protein] reductase (NADH) (n-C6:0), EC 2.3.1.-
   H+ + NADH + Trans-Hex-2-enoyl-[acyl-carrier protein] => Hexanoyl-ACP (n-C6:0ACP) + NAD+  (cytosol)
   Genes: WP_083139040.1

8. 3-oxoacyl-[acyl-carrier-protein] synthase (n-C8:0), EC 2.3.1.86
   H+ + Hexanoyl-ACP (n-C6:0ACP) + Malonyl-[acyl-carrier protein] => 3-Oxooctanoyl-[acyl-carrier protein] + Acyl carrier protein + CO2  (cytosol)
   Genes: WP_083138844.1

9. 3-oxoacyl-[acyl-carrier-protein] reductase (n-C8:0), EC 2.3.1.86
   3-Oxooctanoyl-[acyl-carrier protein] + H+ + NADPH <=> (R)-3-Hydroxyoctanoyl-[acyl-carrier protein] + NADP+  (cytosol)
   Genes: WP_083136387.1 or WP_083136623.1 or WP_083138081.1 or WP_083139187.1 or WP_083139732.1

10. 3-hydroxyacyl-[acyl-carrier-protein] dehydratase (n-C8:0), EC 4.2.1.59
   (R)-3-Hydroxyoctanoyl-[acyl-carrier protein] => H2O + Trans-Oct-2-enoyl-[acyl-carrier protein]  (cytosol)

11. Enoyl-[acyl-carrier-protein] reductase (NADH) (n-C8:0), EC 2.3.1.-
   H+ + NADH + Trans-Oct-2-enoyl-[acyl-carrier protein] => NAD+ + Octanoyl-ACP (n-C8:0ACP)  (cytosol)
   Genes: WP_083139040.1

12. 3-oxoacyl-[acyl-carrier-protein] synthase (n-C10:0), EC 2.3.1.86
   H+ + Malonyl-[acyl-carrier protein] + Octanoyl-ACP (n-C8:0ACP) => 3-Oxodecanoyl-[acyl-carrier protein] + Acyl carrier protein + CO2  (cytosol)
   Genes: WP_083138844.1

13. 3-oxoacyl-[acyl-carrier-protein] reductase (n-C10:0), EC 2.3.1.86
   3-Oxodecanoyl-[acyl-carrier protein] + H+ + NADPH <=> (R)-3-Hydroxydecanoyl-[acyl-carrier protein] + NADP+  (cytosol)
   Genes: WP_083136387.1 or WP_083136623.1 or WP_083138081.1 or WP_083139187.1 or WP_083139732.1

14. 3-hydroxyacyl-[acyl-carrier-protein] dehydratase (n-C10:0), EC 4.2.1.59
   (R)-3-Hydroxydecanoyl-[acyl-carrier protein] => H2O + Trans-Dec-2-enoyl-[acyl-carrier protein]  (cytosol)

15. Enoyl-[acyl-carrier-protein] reductase (NADH) (n-C10:0), EC 2.3.1.-
   H+ + NADH + Trans-Dec-2-enoyl-[acyl-carrier protein] => Decanoyl-ACP (n-C10:0ACP) + NAD+  (cytosol)
   Genes: WP_083139040.1

16. 3-oxoacyl-[acyl-carrier-protein] synthase (n-C12:0), EC 2.3.1.86
   Decanoyl-ACP (n-C10:0ACP) + H+ + Malonyl-[acyl-carrier protein] => 3-Oxododecanoyl-[acyl-carrier protein] + Acyl carrier protein + CO2  (cytosol)
   Genes: WP_083138844.1

17. 3-oxoacyl-[acyl-carrier-protein] reductase (n-C12:0), EC 2.3.1.86
   3-Oxododecanoyl-[acyl-carrier protein] + H+ + NADPH <=> (R)-3-Hydroxydodecanoyl-[acyl-carrier protein] + NADP+  (cytosol)
   Genes: WP_083136387.1 or WP_083136623.1 or WP_083138081.1 or WP_083139187.1 or WP_083139732.1

18. 3-hydroxyacyl-[acyl-carrier-protein] dehydratase (n-C12:0), EC 4.2.1.59
   (R)-3-Hydroxydodecanoyl-[acyl-carrier protein] => H2O + Trans-Dodec-2-enoyl-[acyl-carrier protein]  (cytosol)

19. Enoyl-[acyl-carrier-protein] reductase (NADH) (n-C12:0), EC 2.3.1.-
   H+ + NADH + Trans-Dodec-2-enoyl-[acyl-carrier protein] => Dodecanoyl-ACP (n-C12:0ACP) + NAD+  (cytosol)
   Genes: WP_083139040.1

20. 3-oxoacyl-[acyl-carrier-protein] synthase (n-C14:0), EC 2.3.1.86
   Dodecanoyl-ACP (n-C12:0ACP) + H+ + Malonyl-[acyl-carrier protein] => 3-Oxotetradecanoyl-[acyl-carrier protein] + Acyl carrier protein + CO2  (cytosol)
   Genes: WP_083138844.1

21. 3-oxoacyl-[acyl-carrier-protein] reductase (n-C14:0), EC 2.3.1.86
   3-Oxotetradecanoyl-[acyl-carrier protein] + H+ + NADPH <=> (R)-3-Hydroxytetradecanoyl-[acyl-carrier protein] + NADP+  (cytosol)
   Genes: WP_083136387.1 or WP_083136623.1 or WP_083138081.1 or WP_083139187.1 or WP_083139732.1

22. 3-hydroxyacyl-[acyl-carrier-protein] dehydratase (n-C14:0), EC 4.2.1.59
   (R)-3-Hydroxytetradecanoyl-[acyl-carrier protein] => H2O + Trans-Tetradec-2-enoyl-[acyl-carrier protein]  (cytosol)

23. Enoyl-[acyl-carrier-protein] reductase (NADH) (n-C14:0), EC 2.3.1.-
   H+ + NADH + Trans-Tetradec-2-enoyl-[acyl-carrier protein] => Myristoyl-ACP (n-C14:0ACP) + NAD+  (cytosol)
   Genes: WP_083139040.1

24. 3-oxoacyl-[acyl-carrier-protein] synthase (n-C16:0), EC 2.3.1.86
   H+ + Malonyl-[acyl-carrier protein] + Myristoyl-ACP (n-C14:0ACP) => 3-Oxohexadecanoyl-[acyl-carrier protein] + Acyl carrier protein + CO2  (cytosol)
   Genes: WP_083138844.1

25. 3-oxoacyl-[acyl-carrier-protein] reductase (n-C16:0), EC 2.3.1.86
   3-Oxohexadecanoyl-[acyl-carrier protein] + H+ + NADPH <=> R-3-hydroxypalmitoyl-[acyl-carrier protein] + NADP+  (cytosol)
   Genes: WP_083136387.1 or WP_083136623.1 or WP_083138081.1 or WP_083139187.1 or WP_083139732.1

26. 3-hydroxyacyl-[acyl-carrier-protein] dehydratase (n-C16:0), EC 4.2.1.59
   R-3-hydroxypalmitoyl-[acyl-carrier protein] => H2O + Trans-Hexadec-2-enoyl-[acyl-carrier protein]  (cytosol)

27. Enoyl-[acyl-carrier-protein] reductase (NADH) (n-C16:0), EC 1.3.1.9
   H+ + NADH + Trans-Hexadec-2-enoyl-[acyl-carrier protein] => NAD+ + Palmitoyl-ACP (n-C16:0ACP)  (cytosol)
   Genes: WP_083139040.1

28. 3-oxoacyl-[acyl-carrier-protein] synthase (n-C18:0), EC 2.3.1.41
   H+ + Malonyl-[acyl-carrier protein] + Palmitoyl-ACP (n-C16:0ACP) => 3-Oxooctadecanoyl-[acyl-carrier protein] + Acyl carrier protein + CO2  (cytosol)
   Genes: WP_083138844.1

29. 3-oxoacyl-[acyl-carrier-protein] reductase (n-C18:0), EC 1.1.1.100
   3-Oxooctadecanoyl-[acyl-carrier protein] + H+ + NADPH <=> (R)-3-Hydroxyoctadecanoyl-[acyl-carrier protein] + NADP+  (cytosol)
   Genes: WP_083136387.1 or WP_083136623.1 or WP_083138081.1 or WP_083139187.1 or WP_083139732.1

30. 3-hydroxyacyl-[acyl-carrier-protein] dehydratase (n-C18:0), EC 4.2.1.61
   (R)-3-Hydroxyoctadecanoyl-[acyl-carrier protein] => H2O + Trans-octadec-2-enoyl-[acyl-carrier protein]  (cytosol)

31. Enoyl-[acyl-carrier-protein] reductase (NADH) (n-C18:0), EC 1.3.1.9
   H+ + NADH + Trans-octadec-2-enoyl-[acyl-carrier protein] => NAD+ + Octadecanoyl-ACP (n-C18:0ACP)  (cytosol)
   Genes: WP_083139040.1

32. Acyl-[acyl-carrier-protein] synthetase  (n-C10:0), EC 6.2.1.20
   Acyl carrier protein + ATP + Decanoate (n-C10:0) => AMP + Decanoyl-ACP (n-C10:0ACP) + Diphosphate  (cytosol)

33. Trans-2-decenoyl-ACP isomerase
   Trans-Dec-2-enoyl-[acyl-carrier protein] <=> Cis-dec-3-enoyl-[acyl-carrier protein] (n-C10:1)  (cytosol)

34. 3-oxoacyl-[acyl-carrier-protein] synthase (n-C12:1), EC 2.3.1.41
   Cis-dec-3-enoyl-[acyl-carrier protein] (n-C10:1) + H+ + Malonyl-[acyl-carrier protein] => 3-oxo-cis-dodec-5-enoyl-[acyl-carrier protein] + Acyl carrier protein + CO2  (cytosol)
   Genes: WP_083138844.1

35. 3-oxoacyl-[acyl-carrier-protein] reductase (n-C12:1), EC 1.1.1.100
   3-oxo-cis-dodec-5-enoyl-[acyl-carrier protein] + H+ + NADPH => (R)-3-hydroxy-cis-dodec-5-enoyl-[acyl-carrier protein] + NADP+  (cytosol)
   Genes: WP_083136387.1 or WP_083136623.1 or WP_083138081.1 or WP_083139187.1 or WP_083139732.1

36. 3-hydroxyacyl-[acyl-carrier-protein] dehydratase (n-C12:1), EC 4.2.1.61
   (R)-3-hydroxy-cis-dodec-5-enoyl-[acyl-carrier protein] => H2O + Trans-3-cis-5-dodecenoyl-[acyl-carrier protein]  (cytosol)

37. Enoyl-[acyl-carrier-protein] reductase (NADH) (n-C12:1), EC 1.3.1.9
   H+ + NADH + Trans-3-cis-5-dodecenoyl-[acyl-carrier protein] => Cis-dodec-5-enoyl-[acyl-carrier protein] (n-C12:1) + NAD+  (cytosol)
   Genes: WP_083139040.1

38. 3-oxoacyl-[acyl-carrier-protein] synthase (n-C14:1), EC 2.3.1.41
   Cis-dodec-5-enoyl-[acyl-carrier protein] (n-C12:1) + H+ + Malonyl-[acyl-carrier protein] => 3-oxo-cis-myristol-7-eoyl-[acyl-carrier protein] + Acyl carrier protein + CO2  (cytosol)
   Genes: WP_083138844.1

39. 3-oxoacyl-[acyl-carrier-protein] reductase (n-C14:1), EC 1.1.1.100
   3-oxo-cis-myristol-7-eoyl-[acyl-carrier protein] + H+ + NADPH => (R)-3-hydroxy-cis-myristol-7-eoyl-[acyl-carrier protein] + NADP+  (cytosol)
   Genes: WP_083136387.1 or WP_083136623.1 or WP_083138081.1 or WP_083139187.1 or WP_083139732.1

40. 3-hydroxyacyl-[acyl-carrier-protein] dehydratase (n-C14:1), EC 4.2.1.61
   (R)-3-hydroxy-cis-myristol-7-eoyl-[acyl-carrier protein] => H2O + Trans-3-cis-7-myristoleoyl-[acyl-carrier protein]  (cytosol)

41. Enoyl-[acyl-carrier-protein] reductase (NADH) (n-C14:1), EC 1.3.1.9
   H+ + NADH + Trans-3-cis-7-myristoleoyl-[acyl-carrier protein] => NAD+ + Cis-tetradec-7-enoyl-[acyl-carrier protein] (n-C14:1)  (cytosol)
   Genes: WP_083139040.1

42. 3-oxoacyl-[acyl-carrier-protein] synthase (n-C16:1), EC 2.3.1.41
   H+ + Malonyl-[acyl-carrier protein] + Cis-tetradec-7-enoyl-[acyl-carrier protein] (n-C14:1) => 3-oxo-cis-palm-9-eoyl-[acyl-carrier protein] + Acyl carrier protein + CO2  (cytosol)
   Genes: WP_083138844.1

43. 3-oxoacyl-[acyl-carrier-protein] reductase (n-C16:1), EC 1.1.1.100
   3-oxo-cis-palm-9-eoyl-[acyl-carrier protein] + H+ + NADPH => (R)-3-hydroxy-cis-palm-9-eoyl-[acyl-carrier protein] + NADP+  (cytosol)
   Genes: WP_083136387.1 or WP_083136623.1 or WP_083138081.1 or WP_083139187.1 or WP_083139732.1

44. 3-hydroxyacyl-[acyl-carrier-protein] dehydratase (n-C16:1), EC 4.2.1.61
   (R)-3-hydroxy-cis-palm-9-eoyl-[acyl-carrier protein] => H2O + Trans-3-cis-9-palmitoleoyl-[acyl-carrier protein]  (cytosol)

45. Enoyl-[acyl-carrier-protein] reductase (NADH) (n-C16:1), EC 1.3.1.9
   H+ + NADH + Trans-3-cis-9-palmitoleoyl-[acyl-carrier protein] => Cis-hexadec-9-enoyl-[acyl-carrier protein] (n-C16:1) + NAD+  (cytosol)
   Genes: WP_083139040.1

46. 3-oxoacyl-[acyl-carrier-protein] synthase (n-C18:1), EC 2.3.1.179
   H+ + Cis-hexadec-9-enoyl-[acyl-carrier protein] (n-C16:1) + Malonyl-[acyl-carrier protein] => 3-oxo-cis-vacc-11-enoyl-[acyl-carrier protein] + Acyl carrier protein + CO2  (cytosol)
   Genes: WP_083138844.1

47. 3-oxoacyl-[acyl-carrier-protein] reductase (n-C18:1), EC 1.1.1.100
   3-oxo-cis-vacc-11-enoyl-[acyl-carrier protein] + H+ + NADPH => (R)-3-hydroxy-cis-vacc-11-enoyl-[acyl-carrier protein] + NADP+  (cytosol)
   Genes: WP_083136387.1 or WP_083136623.1 or WP_083138081.1 or WP_083139187.1 or WP_083139732.1

48. 3-hydroxyacyl-[acyl-carrier-protein] dehydratase (n-C18:1), EC 4.2.1.61
   (R)-3-hydroxy-cis-vacc-11-enoyl-[acyl-carrier protein] => H2O + Trans-3-cis-11-vacceoyl-[acyl-carrier protein]  (cytosol)

49. Enoyl-[acyl-carrier-protein] reductase (NADH) (n-C18:1), EC 1.3.1.9
   H+ + NADH + Trans-3-cis-11-vacceoyl-[acyl-carrier protein] => NAD+ + Cis-octadec-11-enoyl-[acyl-carrier protein] (n-C18:1)  (cytosol)
   Genes: WP_083139040.1

50. D-alanine-D-alanine ligase (reversible), EC 6.3.2.4
   2 D-Alanine + ATP <=> ADP + D-Alanyl-D-alanine + H+ + Phosphate  (cytosol)
   Genes: WP_083139228.1

51. UDP-N-acetylmuramoyl-L-alanyl-D-glutamyl-meso-2,6-diaminopimeloyl-D-alanyl-D-alanine synthetase, EC 6.3.2.10
   D-Alanyl-D-alanine + ATP + UDP-N-acetylmuramoyl-L-alanyl-D-gamma-glutamyl-meso-2,6-diaminopimelate => ADP + H+ + Phosphate + UDP-N-acetylmuramoyl-L-alanyl-D-glutamyl-meso-2,6-diaminopimeloyl-D-alanyl-D-alanine  (cytosol)
   Genes: WP_083140485.1

52. Phospho-N-acetylmuramoyl-pentapeptide-transferase (meso-2,6-diaminopimelate), EC 2.7.8.13
   Undecaprenyl phosphate + UDP-N-acetylmuramoyl-L-alanyl-D-glutamyl-meso-2,6-diaminopimeloyl-D-alanyl-D-alanine => Undecaprenyl-diphospho-N-acetylmuramoyl-L-alanyl-D-glutamyl-meso-2,6-diaminopimeloyl-D-alanyl-D-alanine + UMP  (cytosol)
   Genes: WP_083140484.1

53. UDP-N-acetylglucosamine-N-acetylmuramyl-(pentapeptide)pyrophosphoryl-undecaprenol N-acetylglucosamine transferase, EC 2.4.1.227
   UDP-N-acetyl-D-glucosamine + Undecaprenyl-diphospho-N-acetylmuramoyl-L-alanyl-D-glutamyl-meso-2,6-diaminopimeloyl-D-alanyl-D-alanine => H+ + Undecaprenyl-diphospho-N-acetylmuramoyl-(N-acetylglucosamine)-L-ala-D-glu-meso-2,6-diaminopimeloyl-D-ala-D-ala + UDP  (cytosol)
   Genes: WP_083140478.1

54. PBP substrate translocator
   Undecaprenyl-diphospho-N-acetylmuramoyl-(N-acetylglucosamine)-L-ala-D-glu-meso-2,6-diaminopimeloyl-D-ala-D-ala [cytosol] <=> Undecaprenyl-diphospho-N-acetylmuramoyl-(N-acetylglucosamine)-L-ala-D-glu-meso-2,6-diaminopimeloyl-D-ala-D-ala [extracellular space]
   Genes: WP_083138518.1

55. Ethanolamine ammonia-lyase, EC 4.3.1.7
   Ethanolamine => Acetaldehyde + Ammonium  (cytosol)
   Genes: WP_083138019.1 and WP_083138020.1

56. Fatty-acid-CoA ligase (decanoate transport via vectoral Co-A coupling)
   ATP [cytosol] + CoA [cytosol] + Decanoate (n-C10:0) [periplasm] + H+ [periplasm] => AMP [cytosol] + Decanoyl-CoA (n-C10:0CoA) [cytosol] + H+ [cytosol] + Diphosphate [cytosol]
   Genes: WP_083136150.1 or WP_083136162.1 or WP_083136590.1 or WP_083136797.1 or WP_083137127.1 or WP_083138687.1 or WP_083140743.1 or WP_083141016.1

57. Fatty-acid-CoA thioesterase (decanoate), EC 3.1.2.2
   Decanoyl-CoA (n-C10:0CoA) + H2O => CoA + Decanoate (n-C10:0) + H+  (cytosol)
   Genes: WP_083136256.1 or WP_083138288.1

58. Fatty-acid-CoA ligase (dodecanoate transport via vectoral Co-A coupling)
   ATP [cytosol] + CoA [cytosol] + Dodecanoate (n-C12:0) [periplasm] + H+ [periplasm] => AMP [cytosol] + Dodecanoyl-CoA (n-C12:0CoA) [cytosol] + H+ [cytosol] + Diphosphate [cytosol]
   Genes: WP_083136150.1 or WP_083136162.1 or WP_083136590.1 or WP_083136797.1 or WP_083137127.1 or WP_083138687.1 or WP_083140743.1 or WP_083141016.1

59. Fatty-acid-CoA thioesterase (dodecanoate), EC 3.1.2.2
   Dodecanoyl-CoA (n-C12:0CoA) + H2O => CoA + Dodecanoate (n-C12:0) + H+  (cytosol)
   Genes: WP_083136256.1 or WP_083138288.1

60. Fatty-acid-CoA ligase (tetradecanoate transport via vectoral Co-A coupling)
   ATP [cytosol] + CoA [cytosol] + H+ [periplasm] + Tetradecanoate (n-C14:0) [periplasm] => AMP [cytosol] + H+ [cytosol] + Diphosphate [cytosol] + Tetradecanoyl-CoA (n-C14:0CoA) [cytosol]
   Genes: WP_083136150.1 or WP_083136162.1 or WP_083136590.1 or WP_083136797.1 or WP_083137127.1 or WP_083138687.1 or WP_083140743.1 or WP_083141016.1

61. Fatty-acid-CoA thioesterase (tetradecanoate), EC 3.1.2.2
   H2O + Tetradecanoyl-CoA (n-C14:0CoA) => CoA + H+ + Tetradecanoate (n-C14:0)  (cytosol)
   Genes: WP_083136256.1 or WP_083138288.1 or WP_083140886.1

62. Fatty-acid-CoA ligase (tetradecenoate transport via vectoral Co-A coupling)
   ATP [cytosol] + CoA [cytosol] + H+ [periplasm] + Tetradecenoate (n-C14:1) [periplasm] => AMP [cytosol] + H+ [cytosol] + Diphosphate [cytosol] + Tetradecenoyl-CoA (n-C14:1CoA) [cytosol]
   Genes: WP_083136150.1 or WP_083136162.1 or WP_083136590.1 or WP_083136797.1 or WP_083137127.1 or WP_083138687.1 or WP_083140743.1 or WP_083141016.1

63. Fatty-acid-CoA thioesterase (tetradecenoate)
   H2O + Tetradecenoyl-CoA (n-C14:1CoA) => CoA + H+ + Tetradecenoate (n-C14:1)  (cytosol)
   Genes: WP_083136256.1 or WP_083138288.1

64. Fatty-acid-CoA ligase (hexadecanoate transport via vectoral Co-A coupling)
   ATP [cytosol] + CoA [cytosol] + H+ [periplasm] + Hexadecanoate (n-C16:0) [periplasm] => AMP [cytosol] + H+ [cytosol] + Palmitoyl-CoA (n-C16:0CoA) [cytosol] + Diphosphate [cytosol]
   Genes: WP_083136150.1 or WP_083136162.1 or WP_083136590.1 or WP_083136797.1 or WP_083137127.1 or WP_083138687.1 or WP_083140743.1 or WP_083141016.1

65. Fatty-acid-CoA thioesterase (hexadecanoate), EC 3.1.2.22
   H2O + Palmitoyl-CoA (n-C16:0CoA) => CoA + H+ + Hexadecanoate (n-C16:0)  (cytosol)
   Genes: WP_083136256.1 or WP_083138288.1 or WP_083140886.1

66. Fatty-acid-CoA ligase (hexadecenoate transport via vectoral Co-A coupling)
   ATP [cytosol] + CoA [cytosol] + H+ [periplasm] + Hexadecenoate (n-C16:1) [periplasm] => AMP [cytosol] + H+ [cytosol] + Hexadecenoyl-CoA (n-C16:1CoA) [cytosol] + Diphosphate [cytosol]
   Genes: WP_083136150.1 or WP_083136162.1 or WP_083136590.1 or WP_083136797.1 or WP_083137127.1 or WP_083138687.1 or WP_083140743.1 or WP_083141016.1

67. Fatty-acid-CoA thioesterase (hexadecenoate)
   H2O + Hexadecenoyl-CoA (n-C16:1CoA) => CoA + H+ + Hexadecenoate (n-C16:1)  (cytosol)
   Genes: WP_083136256.1 or WP_083138288.1

68. Fatty-acid-CoA ligase (octadecanoate transport via vectoral Co-A coupling)
   ATP [cytosol] + CoA [cytosol] + H+ [periplasm] + Octadecanoate (n-C18:0) [periplasm] => AMP [cytosol] + H+ [cytosol] + Diphosphate [cytosol] + Stearoyl-CoA (n-C18:0CoA) [cytosol]
   Genes: WP_083136150.1 or WP_083136162.1 or WP_083136590.1 or WP_083136797.1 or WP_083137127.1 or WP_083138687.1 or WP_083140743.1 or WP_083141016.1

69. Fatty-acid-CoA thioesterase (octadecanoate), EC 3.1.2.2
   H2O + Stearoyl-CoA (n-C18:0CoA) => CoA + H+ + Octadecanoate (n-C18:0)  (cytosol)
   Genes: WP_083136256.1 or WP_083138288.1 or WP_083140886.1

70. Fatty-acid-CoA ligase (octadecenoate transport via vectoral Co-A coupling)
   ATP [cytosol] + CoA [cytosol] + H+ [periplasm] + Octadecenoate (n-C18:1) [periplasm] => AMP [cytosol] + H+ [cytosol] + Octadecenoyl-CoA (n-C18:1CoA) [cytosol] + Diphosphate [cytosol]
   Genes: WP_083136150.1 or WP_083136162.1 or WP_083136590.1 or WP_083136797.1 or WP_083137127.1 or WP_083138687.1 or WP_083140743.1 or WP_083141016.1

71. Fatty-acid-CoA thioesterase (octadecenoate)
   H2O + Octadecenoyl-CoA (n-C18:1CoA) => CoA + H+ + Octadecenoate (n-C18:1)  (cytosol)
   Genes: WP_083136256.1 or WP_083138288.1

72. Fatty-acid-CoA ligase (hexanoate transport via vectoral Co-A coupling)
   ATP [cytosol] + CoA [cytosol] + H+ [periplasm] + Hexanoate (n-C6:0) [periplasm] => AMP [cytosol] + H+ [cytosol] + Hexanoyl-CoA (n-C6:0CoA) [cytosol] + Diphosphate [cytosol]
   Genes: WP_083136150.1 or WP_083136162.1 or WP_083136590.1 or WP_083136797.1 or WP_083137127.1 or WP_083138687.1 or WP_083140743.1 or WP_083141016.1

73. Fatty-acid-CoA thioesterase (hexanoate)
   H2O + Hexanoyl-CoA (n-C6:0CoA) => CoA + H+ + Hexanoate (n-C6:0)  (cytosol)
   Genes: WP_083136256.1 or WP_083138288.1

74. Fatty-acid-CoA ligase (octanoate transport via vectoral Co-A coupling)
   ATP [cytosol] + CoA [cytosol] + H+ [periplasm] + Octanoate (n-C8:0) [periplasm] => AMP [cytosol] + H+ [cytosol] + Octanoyl-CoA (n-C8:0CoA) [cytosol] + Diphosphate [cytosol]
   Genes: WP_083136150.1 or WP_083136162.1 or WP_083136590.1 or WP_083136797.1 or WP_083137127.1 or WP_083138687.1 or WP_083140743.1 or WP_083141016.1

75. Fatty-acid-CoA thioesterase (octanoate)
   H2O + Octanoyl-CoA (n-C8:0CoA) => CoA + H+ + Octanoate (n-C8:0)  (cytosol)
   Genes: WP_083136256.1 or WP_083138288.1

76. Glucosamine-1-phosphate N-acetyltransferase, EC 2.3.1.157
   Acetyl-CoA + D-Glucosamine 1-phosphate => N-Acetyl-D-glucosamine 1-phosphate + CoA + H+  (cytosol)
   Genes: WP_083137379.1

77. UDP-N-acetylglucosamine diphosphorylase, EC 2.7.7.23
   N-Acetyl-D-glucosamine 1-phosphate + H+ + UTP => Diphosphate + UDP-N-acetyl-D-glucosamine  (cytosol)
   Genes: WP_083137379.1

78. UDP-N-acetylglucosamine 1-carboxyvinyltransferase, EC 2.5.1.7
   Phosphoenolpyruvate + UDP-N-acetyl-D-glucosamine => Phosphate + UDP-N-acetyl-3-O-(1-carboxyvinyl)-D-glucosamine  (cytosol)
   Genes: WP_083140557.1

79. UDP-N-acetylenolpyruvoylglucosamine reductase, EC 1.3.1.98
   H+ + NADPH + UDP-N-acetyl-3-O-(1-carboxyvinyl)-D-glucosamine => NADP+ + UDP-N-acetylmuramate  (cytosol)
   Genes: WP_083136193.1

80. UDP-N-acetylmuramoyl-L-alanine synthetase, EC 6.3.2.8
   L-Alanine + ATP + UDP-N-acetylmuramate => ADP + H+ + Phosphate + UDP-N-acetylmuramoyl-L-alanine  (cytosol)
   Genes: WP_083140476.1

81. UDP-N-acetylmuramoyl-L-alanyl-D-glutamate synthetase, EC 6.3.2.9
   ATP + D-Glutamate + UDP-N-acetylmuramoyl-L-alanine => ADP + H+ + Phosphate + UDP-N-acetylmuramoyl-L-alanyl-D-glutamate  (cytosol)
   Genes: WP_083140482.1

82. UDP-N-acetylmuramoyl-L-alanyl-D-glutamyl-meso-2,6-diaminopimelate synthetase, EC 6.3.2.13
   Meso-2,6-Diaminoheptanedioate + ATP + UDP-N-acetylmuramoyl-L-alanyl-D-glutamate => ADP + H+ + Phosphate + UDP-N-acetylmuramoyl-L-alanyl-D-gamma-glutamyl-meso-2,6-diaminopimelate  (cytosol)
   Genes: WP_083140486.1 or WP_083140810.1

83. Alpha-D-glucose cytidylyltransferase, EC 2.7.7.33
   CTP + D-Glucose 1-phosphate + H+ <=> Diphosphate + CDP-glucose  (cytosol)
   Genes: WP_083137394.1

84. CDP glucose 4 6 dehydratase, EC 4.2.1.45
   CDP-glucose => H2O + CDP-4-dehydro-6-deoxy-D-glucose  (cytosol)

85. CDP 4 dehydro 6 deoxyglucose reductase
   H+ + NADH + CDP-4-dehydro-6-deoxy-D-glucose => H2O + NAD+ + CDP-4-dehydro-3-6-dideoxy-D-glucose  (cytosol)

86. CDP abequose synthase
   H+ + NADH + CDP-4-dehydro-3-6-dideoxy-D-glucose => NAD+ + CDP-abequose  (cytosol)

87. Abequosyl transferase
   CDP-abequose + Undecaprenyl diphosphate galactose-rhamnose-mannose => CDP + H+ + Undecaprenyl diphosphate galactose-rhamnose-mannose-abequose  (cytosol)

88. O-antigen Acetyl-Transferase
   Acetyl-CoA + Undecaprenyl diphosphate galactose-rhamnose-mannose-abequose => CoA + Undecaprenyl diphosphate galactose-rhamnose-mannose-abequose-acetyl  (cytosol)

89. Glucose-1-phosphate thymidylyltransferase, EC 2.7.7.24
   DTTP + D-Glucose 1-phosphate + H+ => DTDPglucose + Diphosphate  (cytosol)
   Genes: WP_083137394.1 or WP_083141066.1

90. DTDPglucose 4,6-dehydratase, EC 4.2.1.46
   DTDPglucose => DTDP-4-dehydro-6-deoxy-D-glucose + H2O  (cytosol)
   Genes: WP_067322176.1 or WP_068214403.1 or WP_083138487.1 or WP_083140053.1

91. DTDP-4-dehydrorhamnose 3,5-epimerase, EC 5.1.3.13
   DTDP-4-dehydro-6-deoxy-D-glucose => DTDP-4-dehydro-6-deoxy-L-mannose  (cytosol)
   Genes: WP_083137323.1 or WP_083137397.1

92. DTDP-4-dehydrorhamnose reductase, EC 1.1.1.133
   DTDP-4-dehydro-6-deoxy-L-mannose + H+ + NADPH => DTDP-L-rhamnose + NADP+  (cytosol)
   Genes: WP_083138659.1

93. Rhamnosyl transferase
   DTDP-L-rhamnose + Undecaprenyl diphosphate galactose => DTDP + H+ + Undecaprenyl diphosphate galactose-rhamnose  (cytosol)

94. Mannosyl transferase
   GDP-D-mannose + Undecaprenyl diphosphate galactose-rhamnose => GDP + H+ + Undecaprenyl diphosphate galactose-rhamnose-mannose  (cytosol)

95. UTP-glucose-1-phosphate uridylyltransferase (irreversible), EC 2.7.7.9
   D-Glucose 1-phosphate + H+ + UTP => Diphosphate + UDPglucose  (cytosol)
   Genes: WP_083137427.1

96. UDPglucose 6-dehydrogenase, EC 1.1.1.22
   H2O + 2 NAD+ + UDPglucose => 3 H+ + 2 NADH + UDP-D-glucuronate  (cytosol)
   Genes: WP_083139587.1 or WP_083141071.1

97. Glutamine-fructose-6-phosphate transaminase, EC 2.6.1.16
   D-Fructose 6-phosphate + L-Glutamine => D-Glucosamine 6-phosphate + L-Glutamate  (cytosol)
   Genes: WP_067323049.1

98. Phosphoglucosamine mutase, EC 5.4.2.10
   D-Glucosamine 1-phosphate <=> D-Glucosamine 6-phosphate  (cytosol)

99. Glutamate racemase, EC 5.1.1.3
   D-Glutamate <=> L-Glutamate  (cytosol)
   Genes: WP_083140823.1

100. Myo-inositol 1-phosphatase, EC 3.1.3.25
   H2O + 1D-myo-Inositol 1-phosphate => Myo-Inositol + Phosphate  (cytosol)
   Genes: WP_083139119.1 or WP_083140154.1

101. Undecaprenyl-diphosphatase
   H2O + Undecaprenyl diphosphate => H+ + Phosphate + Undecaprenyl phosphate  (cytosol)
   Genes: WP_083139273.1

102. Undecaprenol-phosphate galactosephosphotransferase
   2 H+ + Undecaprenyl phosphate + UDPgalactose => UMP + Undecaprenyl diphosphate galactose  (cytosol)

103. Undecaprenyl-diphosphatase (periplasm)
   H2O + Undecaprenyl diphosphate => H+ + Phosphate + Undecaprenyl phosphate  (extracellular space)
   Genes: WP_083139273.1

104. GDP-mannose phyrophosphatase, EC 3.6.1.21
   GDP-D-mannose + H2O => GMP + 2 H+ + D-Mannose 1-phosphate  (cytosol)

105. Mannose-1-phosphate guanylyltransferase (GDP), EC 2.7.7.22
   GDP + H+ + D-Mannose 1-phosphate => GDP-D-mannose + Phosphate  (cytosol)
   Genes: WP_083138657.1

Genes: WP_083136387.1, WP_083136623.1, WP_083138081.1, WP_083139187.1, WP_083139732.1, WP_083138844.1, WP_083139228.1, WP_083139040.1, WP_083138019.1, WP_083138020.1, WP_083136256.1, WP_083138288.1, WP_083140886.1, WP_083136150.1, WP_083136162.1, WP_083136590.1, WP_083136797.1, WP_083137127.1, WP_083138687.1, WP_083140743.1, WP_083141016.1, WP_083137379.1, WP_083137394.1, WP_083141066.1, WP_083137427.1, WP_067323049.1, WP_083140823.1, WP_083138657.1, WP_083139119.1, WP_083140154.1, WP_083140484.1, WP_083137323.1, WP_083137397.1, WP_083138659.1, WP_067322176.1, WP_068214403.1, WP_083138487.1, WP_083140053.1, WP_083140486.1, WP_083140810.1, WP_083138518.1, WP_083140557.1, WP_083140478.1, WP_083140482.1, WP_083140476.1, WP_083136193.1, WP_083139273.1, WP_083139587.1, WP_083141071.1, WP_083140485.1

Subsystem: Cell Envelope Biosynthesis